RNA polymerase - Rhinopithecus bieti (black snub-nosed monkey)
KEGG pathway rbb03020
Organism: Rhinopithecus bieti (black snub-nosed monkey) (Eukaryotes > Animals > Mammals > Primates)
Derived from the reference map by orthology, which does not show that the pathway is active here.
Class: Genetic Information Processing > Transcription

## Genes
POLR2B (108513476): LOW QUALITY PROTEIN: DNA-directed RNA polymerase II subunit RPB2 [K03010; EC 2.7.7.6]
POLR2A (108514411): DNA-directed RNA polymerase II subunit RPB1 [K03006; EC 2.7.7.6]
POLR2C (108533880): DNA-directed RNA polymerase II subunit RPB3 [K03011]
POLR2J (108518910): DNA-directed RNA polymerase II subunit RPB11-a isoform X1 [K03008]
POLR2D (108533011): uncharacterized protein LOC108533011 isoform X1 [K03012]
POLR2G (108533567): DNA-directed RNA polymerase II subunit RPB7 [K03015]
POLR2I (108513047): DNA-directed RNA polymerase II subunit RPB9 isoform X1 [K03017]
POLR2M (108545047): protein GRINL1A [K21987]
POLR3B (108544261): LOW QUALITY PROTEIN: DNA-directed RNA polymerase III subunit RPC2 [K03021; EC 2.7.7.6]
POLR3A (108524222): DNA-directed RNA polymerase III subunit RPC1 [K03018; EC 2.7.7.6]
108521243: DNA-directed RNA polymerases I and III subunit RPAC2-like [K03020]
108512921: DNA-directed RNA polymerases I and III subunit RPAC2 [K03020]
POLR1C (108533458): DNA-directed RNA polymerases I and III subunit RPAC1 isoform X1 [K03027]
POLR3C (108531487): DNA-directed RNA polymerase III subunit RPC3 [K03023]
POLR3D (108521332): DNA-directed RNA polymerase III subunit RPC4 [K03026]
POLR3E (108514264): DNA-directed RNA polymerase III subunit RPC5 isoform X1 [K14721]
POLR3F (108523188): DNA-directed RNA polymerase III subunit RPC6 isoform X1 [K03025]
POLR3G (108541076): DNA-directed RNA polymerase III subunit RPC7 isoform X1 [K03024]
POLR3GL (108531393): DNA-directed RNA polymerase III subunit RPC7-like [K03024]
POLR3H (108528448): DNA-directed RNA polymerase III subunit RPC8 [K03022]
108527999: DNA-directed RNA polymerase III subunit RPC9-like isoform X1 [K25304]
POLR3K (108521114): DNA-directed RNA polymerase III subunit RPC10 [K03019]
POLR1B (108518063): DNA-directed RNA polymerase I subunit RPA2 [K03002; EC 2.7.7.6]
POLR1A (108518132): DNA-directed RNA polymerase I subunit RPA1 [K02999; EC 2.7.7.6]
POLR1H (108522595): DNA-directed RNA polymerase I subunit RPA12 [K03000]
POLR1G (108531098): DNA-directed RNA polymerase I subunit RPA34 isoform X1 [K25436]
POLR1F (108538716): DNA-directed RNA polymerase I subunit RPA43 isoform X1 [K03004]
POLR1E (108516197): LOW QUALITY PROTEIN: DNA-directed RNA polymerase I subunit RPA49 [K03005]
POLR2E (108537888): DNA-directed RNA polymerases I, II, and III subunit RPABC1 [K03013]
POLR2F (108521456): DNA-directed RNA polymerases I, II, and III subunit RPABC2 isoform X1 [K03014]
POLR2H (108525206): DNA-directed RNA polymerases I, II, and III subunit RPABC3 isoform X1 [K03016]
POLR2K (108520201): DNA-directed RNA polymerases I, II, and III subunit RPABC4 [K03009]
POLR2L (108513014): DNA-directed RNA polymerases I, II, and III subunit RPABC5 [K03007]
108542211: LOW QUALITY PROTEIN: DNA-directed RNA polymerases I, II, and III subunit RPABC5-like [K03007]
